Protein degradation > 26S proteasome > 20S core protease > beta-type subunits > beta type-7 component
Chondrus crispus, MapMan bin assignment (Mercator4 X4, Ensembl Plants 39)

Identifier: 19.2.1.2.7
Parent bin: Protein degradation > 26S proteasome > 20S core protease > beta-type subunits

Genes assigned to this bin (1):
- CHC_T00005811001 (hypothetical protein)
